DNA replication in Flavobacterium arcticum

Class: Genetic information processing. Proteins placed by automatic annotation (unreviewed entries).

Member: ribonucleoside-diphosphate reductase (EC 1.17.4.1). Genes: DVK85_07440 (A0A345HBX5)
  a 2'-deoxyribonucleoside 5'-diphosphate + [thioredoxin]-disulfide + H2O = a ribonucleoside 5'-diphosphate + [thioredoxin]-dithiol [RHEA:23252]
Other members. Genes: DVK85_07435 (A0A345HBX4)
